Glycerol degradation via glycerol kinase pathway in Lachancea thermotolerans CBS 6340

Class: Polyol metabolism. Proteins placed by automatic annotation (unreviewed entries).

Other members. Genes: KLTH0E05654g (C5DHM9)
